Organism: Ricinus communis
Source: CastorbeanCyc enzyme list, placed on PMN pathways by enzyme name (computationally predicted pathway/genome database)

Reactions in order:
1. trans-caffeate + coenzyme A + ATP => (E)-caffeoyl-CoA + AMP + diphosphate (EC 6.2.1.12)
   no enzyme is linked to this step in the database
2. (E)-caffeoyl-CoA + L-quinate <=> chlorogenate + coenzyme A (EC 2.3.1)
   no enzyme is linked to this step in the database
3. D-glucarate + chlorogenate => 2-O-caffeoylglucarate + L-quinate (EC 2.3.1.98)
   enzyme: chlorogenic acid:glucaric acid O-caffeoyltransferase, encoded by 30114.T000016, 30128.T000086, 30128.T000304, 30128.T000305

Genes (4): 30114.T000016, 30128.T000086, 30128.T000304, 30128.T000305

This is the pathway caffeoylglucarate biosynthesis

Identifier: PWY-6673
Pathway class: Phenylpropanoid Derivative Biosynthesis
Linked pathways: trans-caffeate -> phenylpropanoid biosynthesis, initial reactions
Evidence in the reference record: computational

Summary (from the reference record of this pathway):
In Solanum lycopersicum cotyledons, the major intermediates of phenylpropanoid metabolism are chlorogenic acid and 2-O-caffeoylglucarate. In quantitative analysis these two compounds appear to be in a precursor-product relation. Protein extracts of tomato cotyledons were able to catalyze the formation of caffeoylglucaric acid when chlorogenic acid was supplied as the acyl donor [PMID 16665274]. Glucaric acid is the oxidation product of glucose and 2-O-caffeoylglucarate is the acylated product. The biosynthesis of the hydrocinnamic acid esters has for long been thought be similar to the caffeic acid ester, the chlorogenic acid. Alternate routes of enzymic synthesis are being pursued such as the possibility of chlorogenic acid acting as an acyl donor molecule for caffeoyltransferases [PMID 16667263]. Leaves of Solanum lycopersicum plants accumulate caffeate esters with quinate, glucarate and galactarate. These esters are formed by the action of three enzymes; caffeate CoA ligase, caffeoyl-CoA quinate caffeoyltransferase and chlorogenate-glucarate caffeoyltransferase as shown in the above pathway [PMID 20880851].
